Phytohormone action > brassinosteroid > perception and signal transduction > receptor complex > co-receptor protein kinase (BAK/SERK)
Allium sativum, MapMan bin assignment (PLAZA 5.0)

Identifier: 11.3.2.1.2
Parent bin: Phytohormone action > brassinosteroid > perception and signal transduction > receptor complex

Genes assigned to this bin (4):
Asa1G03091 Asa1G03274 Asa2G04766 Asa8G00421
